A KEGG organism pathway
Organism: Glaciecola sp. 4H-3-7+YE-5 (Prokaryotes > Bacteria > other Gammaproteobacteria > Glaciecola)
Projected from a reference pathway through KEGG orthologs, so not all of it need apply to this organism.

Reactions
  cis-4-Hydroxy-D-proline => 1-Pyrroline-4-hydroxy-2-carboxylate. cis-4-Hydroxy-D-proline + Oxygen <=> 1-Pyrroline-4-hydroxy-2-carboxylate + Hydrogen peroxide (R04221, EC 1.4.3.3). Catalysed by D-amino-acid oxidase: Glaag_3790.
  D-Ornithine => 5-Amino-2-oxopentanoic acid. D-Ornithine + H2O + Oxygen <=> 5-Amino-2-oxopentanoic acid + Ammonia + Hydrogen peroxide (R02457, EC 1.4.3.3). Catalysed by D-amino-acid oxidase: Glaag_3790.
  D-Ornithine <=> 5-Amino-2-oxopentanoic acid. D-Ornithine + 2-Oxo acid <=> 5-Amino-2-oxopentanoic acid + D-Amino acid (R02459, EC 2.6.1.21). Catalysed by D-alanine transaminase: Glaag_0266.
  D-Arginine => 5-Guanidino-2-oxopentanoate. D-Arginine + H2O + Oxygen <=> 5-Guanidino-2-oxopentanoate + Ammonia + Hydrogen peroxide (R02923, EC 1.4.3.3). Catalysed by D-amino-acid oxidase: Glaag_3790.
  D-Arginine <=> 5-Guanidino-2-oxopentanoate. D-Arginine + 2-Oxo acid <=> 5-Guanidino-2-oxopentanoate + D-Amino acid (R02924, EC 2.6.1.21). Catalysed by D-alanine transaminase: Glaag_0266.
  L-Arginine <=> D-Arginine (R00567, EC 5.1.1.10). Catalysed by amino-acid racemase: Glaag_0005.
  L-Alanine <=> D-Alanine (R00401, EC 5.1.1.1). Catalysed by alanine racemase: Glaag_0265.
  D-Alanine <=> Pyruvate. D-Alanine + 2-Oxoglutarate <=> Pyruvate + D-Glutamate (R01148, EC 2.6.1.21). Catalysed by D-alanine transaminase: Glaag_0266.
  D-Alanine => D-Alanyl-D-alanine. ATP + 2 D-Alanine <=> ADP + Orthophosphate + D-Alanyl-D-alanine (R01150, EC 6.3.2.4). Catalysed by D-alanine-D-alanine ligase: Glaag_0847.
  D-Alanine <=> Pyruvate. D-Amino acid + Pyruvate <=> 2-Oxo acid + D-Alanine (R01344, EC 2.6.1.21). Catalysed by D-alanine transaminase: Glaag_0266.
  L-Glutamine <=> D-Glutamine (R00579, EC 5.1.1.10). Catalysed by amino-acid racemase: Glaag_0005.
  D-Glutamine => D-Glutamate. D-Glutamine + H2O <=> D-Glutamate + Ammonia (R01579, EC 3.5.1.2). Catalysed by glutaminase: Glaag_2219.
  D-Glutamate => UDP-N-acetylmuramoyl-L-alanyl-D-glutamate. ATP + UDP-N-acetylmuramoyl-L-alanine + D-Glutamate <=> ADP + Orthophosphate + UDP-N-acetylmuramoyl-L-alanyl-D-glutamate (R02783, EC 6.3.2.9). Catalysed by UDP-N-acetylmuramoylalanine--D-glutamate ligase: Glaag_0843.
  D-Glutamate => N-Acetyl-D-glutamate. D-Glutamate + Acetyl-CoA <=> N-Acetyl-D-glutamate + CoA (R13096, EC 2.3.1.-). Catalysed by D-glutamate N-acetyltransferase: Glaag_2833.
  N-Acetyl-D-glutamate <=> N-Acetyl-L-glutamate (R13097, EC 5.1.1.25). Catalysed by L-Ala-D/L-Glu epimerase / N-acetyl-D-glutamate racemase: Glaag_2834.
  L-Serine <=> D-Serine (R00589, EC 5.1.1.10). Catalysed by amino-acid racemase: Glaag_0005.
  L-Ornithine <=> D-Ornithine (R00672, EC 5.1.1.10). Catalysed by amino-acid racemase: Glaag_0005.
  D-Phenylalanine <=> Phenylpyruvate. D-Phenylalanine + 2-Oxoglutarate <=> Phenylpyruvate + D-Glutamate (R01582, EC 2.6.1.21). Catalysed by D-alanine transaminase: Glaag_0266.
  L-Cysteine <=> D-Cysteine (R00903, EC 5.1.1.10). Catalysed by amino-acid racemase: Glaag_0005.
  D-Proline => 1-Pyrroline-2-carboxylate. D-Proline + Oxygen <=> 1-Pyrroline-2-carboxylate + Hydrogen peroxide (R02894, EC 1.4.3.3). Catalysed by D-amino-acid oxidase: Glaag_3790.
  LL-2,6-Diaminoheptanedioate <=> meso-2,6-Diaminoheptanedioate (R02735, EC 5.1.1.7). Catalysed by diaminopimelate epimerase: Glaag_0211.
  meso-2,6-Diaminoheptanedioate => L-Lysine. meso-2,6-Diaminoheptanedioate <=> L-Lysine + CO2 (R00451, EC 4.1.1.20). Catalysed by diaminopimelate decarboxylase: Glaag_0212.
  L-Lysine <=> D-Lysine (R00460, EC 5.1.1.10). Catalysed by amino-acid racemase: Glaag_0005.
  D-Lysine => 6-Amino-2-oxohexanoate. D-Lysine + 2-Oxo acid <=> 6-Amino-2-oxohexanoate + D-Amino acid (R02851, EC 2.6.1.21). Catalysed by D-alanine transaminase: Glaag_0266.

Compounds on the reference map, across all species
Pyruvate; L-Glutamate; 2-Oxoglutarate; Oxaloacetate; Glycine; L-Alanine; L-Lysine; L-Aspartate; L-Arginine; L-Glutamine; L-Serine; L-Methionine; L-Ornithine; L-Phenylalanine; Acetaldehyde; L-Cysteine; D-Alanine; Putrescine; L-Histidine; L-Proline; Phenylpyruvate; L-Threonine; D-Glutamate; D-Aspartate; 5-Aminopentanoate; 2,5-Dioxopentanoate; D-Ornithine; N-Acetyl-L-glutamate; LL-2,6-Diaminoheptanedioate; meso-2,6-Diaminoheptanedioate; UDP-N-acetylmuramoyl-L-alanyl-D-glutamate; D-Lysine; D-Serine; D-Proline; D-Arginine; D-Cysteine; D-Glutamine; D-Threonine; D-Methionine; D-Alanyl-D-alanine; 5-Amino-2-oxopentanoic acid; Hydroxyproline; 4-Methylthio-2-oxobutanoic acid; Bacitracin; Cadaverine; D-Lombricine; 5-Oxo-D-proline; D-Phenylalanine; N-Phospho-D-lombricine; 6-Amino-2-oxohexanoate; 2-Amino-4-oxopentanoic acid; cis-4-Hydroxy-D-proline; 1-Pyrroline-2-carboxylate; 5-Guanidino-2-oxopentanoate; 5-D-Glutamyl-D-glutamyl-peptide; (2R,4S)-2,4-Diaminopentanoate; O-D-Alanyl-poly(ribitol phosphate); 1-Pyrroline-4-hydroxy-2-carboxylate; D-Alanyl-alanyl-poly(glycerolphosphate); (2R,5S)-2,5-Diaminohexanoate; N-Acetyl-D-phenylalanine; 2-Amino-5-oxohexanoate; Linatine; 2-Oxo-4-hydroxy-5-aminovalerate; Pyrrole-2-carboxylate; D-Histidine; Staphylopine; (2S)-2-Amino-4-{[(1R)-1-carboxy-2-(1H-imidazol-4-yl)ethyl]amino}butanoate; N-Acetyl-D-glutamate

The pathway described above: D-Amino acid metabolism - Glaciecola sp. 4H-3-7+YE-5
KEGG pathway gag00470
Class: Metabolism > Metabolism of other amino acids

Related pathways
  Glycolysis / Gluconeogenesis; Citrate cycle (TCA cycle); Alanine, aspartate and glutamate metabolism; Glycine, serine and threonine metabolism; Cysteine and methionine metabolism; Lysine biosynthesis; Lysine degradation; Arginine and proline metabolism; Histidine metabolism; Phenylalanine metabolism; Peptidoglycan biosynthesis; Pyruvate metabolism
